One subsystem of AGORA2 Rothia mucilaginosa M508, a genome-scale metabolic model of Rothia mucilaginosa M508, version 2.01: 29 reactions and 29 genes.

- chorismate + L-glutamine → 4-amino-4-deoxychorismate + L-glutamate in the cytosol. 4-amino-4-deoxychorismate synthase (EC 2.6.1.85), encoded by 563033.4.1775_21.peg or 563033.4.93_21_22.peg or 563033.4.93_21_22.peg. MetaNetX MNXR30623.
- 4-amino-4-deoxychorismate → 4-Aminobenzoate + H+ + Pyruvate in the cytosol. 4-aminobenzoate synthase (EC 4.1.3.38), encoded by 563033.4.1317.peg. MetaNetX MNXR467.
- 2-Amino-4-hydroxy-6-hydroxymethyl-7,8-dihydropteridine + 4-Aminobenzoate → Dihydropteroate + H2O in the cytosol. dihydropteroate synthase (EC 2.5.1.15), encoded by (WP_044145700.1 or HMPREF0737_RS00840) or WP_005505442.1. MetaNetX MNXR1587.
- ATP + Dihydropteroate + L-glutamate → ADP + 7,8-Dihydrofolate + H+ + phosphate in the cytosol. dihydrofolate synthase (EC 6.3.2.12), encoded by 563033.4.821_11_19.peg. MetaNetX MNXR32670.
- 7,8-Dihydrofolate + NADP+ ⇌ Folate + NADPH in the cytosol. dihydrofolate reductase (EC 1.5.1.3), encoded by HMPREF0737_RS02035 or WP_005504844.1. MetaNetX MNXR2269.
- 7,8-Dihydrofolate + H+ + NADPH ⇌ NADP+ + 5,6,7,8-Tetrahydrofolate in the cytosol. Dihydrofolate Reductase (EC 1.5.1.3), encoded by 563033.4.395_12.peg. Rhea 15012; KEGG R00939; MetaNetX MNXR97401.
- 5-formyltetrahydrofolate(2-) + L-glutamate ⇌ H+ + N-Formyl-L-glutamate + 5,6,7,8-Tetrahydrofolate in the cytosol. 5-Formyltetrahydrofolate:L-glutamate N-formiminotransferase, encoded by WP_005505557.1 or HMPREF0737_RS03700.
- ATP + L-glutamate + 5,6,7,8-Tetrahydrofolate → ADP + H+ + phosphate + Tetrahydrofolyl-[Glu](2) in the cytosol. TetrahydrofolateL-glutamate gamma-ligase (ADP-forming) (EC 6.3.2.17), encoded by 563033.4.821_11_19.peg. MetaNetX MNXR82872.
- ATP + Formate + 5,6,7,8-Tetrahydrofolate → 10-Formyltetrahydrofolate + ADP + phosphate in the cytosol. Formate-Tetrahydrofolate Ligase (EC 6.3.2.17), encoded by WP_005505800.1 or HMPREF0737_RS04355. MetaNetX MNXR2319.
- 10-Formyltetrahydrofolate + ATP + 4 L-glutamate → 10-formyltetrahydrofolate-[Glu](5) + ADP + 3 H2O + H+ + phosphate in the cytosol. Folylpolyglutamate Synthetase (10Fthf) (EC 6.3.2.17), encoded by HMPREF0737_RS04220 and (WP_005505757.1 or HMPREF0737_RS04220). MetaNetX MNXR81305.
- H2O + 5,10-Methenyltetrahydrofolate ⇌ 10-Formyltetrahydrofolate + H+ in the cytosol. Methenyltetrahydrofolate Cyclohydrolase (EC 3.5.4.9), encoded by (HMPREF0737_RS04355 or WP_005505800.1) or (HMPREF0737_RS06860 and HMPREF0737_RS06860). Rhea 23703; KEGG R01655; MetaNetX MNXR101748.
- 5-Formiminotetrahydrofolate + L-glutamate ⇌ N-Formimidoyl-L-glutamate + H+ + 5,6,7,8-Tetrahydrofolate in the cytosol. Glutamate formiminotransferase (EC 2.1.2.5) @ Glutamate formyltransferase, encoded by WP_005505557.1 or HMPREF0737_RS03700. MetaNetX MNXR32839.
- Glycine + NAD+ + 5,6,7,8-Tetrahydrofolate → CO2 + 5,10-Methylenetetrahydrofolate + NADH + Ammonium in the cytosol. Glycine Cleavage System (EC 2.1.2.10), encoded by HMPREF0737_RS06840 or WP_005506803.1. MetaNetX MNXR83036.
- 5-Methyltetrahydrofolate + NADP+ ⇌ 2 H+ + 5,10-Methylenetetrahydrofolate + NADPH in the cytosol. methylenetetrahydrofolate reductase NADPH2 (EC 1.5.1.20), encoded by WP_005507316.1 or HMPREF0737_RS08755. MetaNetX MNXR3645.
- 5,10-Methylenetetrahydrofolate + NADP+ ⇌ 5,10-Methenyltetrahydrofolate + NADPH in the cytosol. Methylenetetrahydrofolate Dehydrogenase (NADP) (EC 1.5.1.5), encoded by HMPREF0737_RS06860 and HMPREF0737_RS06860. Rhea 22815; KEGG R01220; MetaNetX MNXR101749.
- 5-formyltetrahydrofolate(2-) + H+ ⇌ H2O + 5,10-Methenyltetrahydrofolate in the cytosol. aminomethyltransferase, encoded by HMPREF0737_RS06840 or WP_005506803.1. MetaNetX MNXR2272.
- N2-Formyl-N1-(5-phospho-D-ribosyl)glycinamide + 2 H+ + 5,6,7,8-Tetrahydrofolate ⇌ N1-(5-Phospho-D-ribosyl)glycinamide + H2O + 5,10-Methenyltetrahydrofolate in the cytosol. rxn03005, encoded by WP_005506803.1 or HMPREF0737_RS06840.
- 2-Amino-4-hydroxy-6-hydroxymethyl-7,8-dihydropteridine diphosphate + 4-Aminobenzoate → Dihydropteroate + Diphosphate in the cytosol. dihydropteroate synthase (EC 2.5.1.15), encoded by 563033.4.165.peg. MetaNetX MNXR69004.
- 7,8-dihydroneopterin 3-triphosphate(4-) + 3 H2O → Dihydroneopterin + 2 H+ + 3 phosphate in the cytosol. alkaline phosphatase (Dihydroneopterin) (EC 3.1.3.1), encoded by WP_005504410.1. MetaNetX MNXR603.
- Dihydroneopterin → 2-Amino-4-hydroxy-6-hydroxymethyl-7,8-dihydropteridine + glycolaldehyde in the cytosol. dihydroneopterin aldolase (EC 4.1.2.25), encoded by 563033.4.166_7.peg. MetaNetX MNXR1567.
- 2-Amino-4-hydroxy-6-hydroxymethyl-7,8-dihydropteridine + ATP → 2-Amino-4-hydroxy-6-hydroxymethyl-7,8-dihydropteridine diphosphate + AMP + H+ in the cytosol. 2-amino-4-hydroxy-6-hydroxymethyldihydropteridine diphosphokinase (EC 2.7.6.3), encoded by 563033.4.167.peg. MetaNetX MNXR55638.
- meso-2,6-Diaminoheptanedioate + H2O + NADP+ ⇌ H+ + L-2-Amino-6-oxopimelate + NADPH + Ammonium in the cytosol. Meso-diaminopimelate D-dehydrogenase (EC 1.4.1.16), encoded by 563033.4.1201.peg. MetaNetX MNXR93769.
- 7,8-dihydroneopterin 3-triphosphate(4-) + H2O → Dihydroneopterin monophosphate + H+ + Diphosphate in the cytosol. Dihydroneopterin triphosphate pyrophosphatase (EC 3.6.1.-), no gene assigned. MetaNetX MNXR1717.
- Dihydroneopterin monophosphate + H2O → Dihydroneopterin + phosphate in the cytosol. Dihydroneopterin monophosphate dephosphorylase (EC 3.6.1.-), no gene assigned. MetaNetX MNXR1716.
- 5-formyltetrahydrofolate(2-) + ATP → ADP + 5,10-Methenyltetrahydrofolate + phosphate in the cytosol. 5-Formethyltetrahydrofolate Cyclo-Ligase (EC 6.3.3.2), encoded by HMPREF0737_RS02640 or WP_044145758.1. Rhea 10491; KEGG R02301; MetaNetX MNXR99668.
- GTP + H2O → Formamidopyrimidine nucleoside triphosphate in the cytosol. GTP 7, 8-8, 9-Dihydrolase (EC 3.5.4.16), encoded by HMPREF0737_RS00825. MetaNetX MNXR2834.
- Formamidopyrimidine nucleoside triphosphate + H2O → 2,5-Diaminopyrimidine nucleoside triphosphate + Formate + H+ in the cytosol. Formamidopyrimidine Nucleoside Triphosphate 7, 8-8, 9-Dihydrolase (EC 3.5.4.16), encoded by HMPREF0737_RS00825. MetaNetX MNXR85297.
- 2,5-Diaminopyrimidine nucleoside triphosphate → 2,5-Diamino-6-(5-triphosphoryl-3,4-trihydroxy-2-oxopentyl)- amino-4-oxopyrimidine in the cytosol. GTP 7, 8-8, 9-Dihydrolase (EC 3.5.4.16), encoded by HMPREF0737_RS00825. MetaNetX MNXR74388.
- 7,8-dihydroneopterin 3-triphosphate(4-) + H2O → 2,5-Diamino-6-(5-triphosphoryl-3,4-trihydroxy-2-oxopentyl)- amino-4-oxopyrimidine in the cytosol. 2-Amino-4-Hydroxy-6- (Erythro-1, 2, 3-Trihydroxypropyl) Dihydropteridine Triphosphate 7, 8-8, 9-Dihydrolase (EC 3.5.4.16), encoded by HMPREF0737_RS00825. MetaNetX MNXR74304.

Subsystem: Folate metabolism